Arginine biosynthesis - Methylotuvimicrobium buryatense
KEGG pathway mbur00220
Organism: Methylotuvimicrobium buryatense (Prokaryotes > Bacteria > other Gammaproteobacteria > Methylotuvimicrobium)
Genes are placed on KEGG's reference pathway by orthology. The organism may not use every step.
Class: Metabolism > Amino acid metabolism

## Ornithine biosynthesis, glutamate => ornithine (module M00028, complete in this genome)
Step 1: L-Glutamate => N-Acetyl-L-glutamate. Acetyl-CoA + L-Glutamate <=> CoA + N-Acetyl-L-glutamate (R00259, EC 2.3.1.1). Catalysed by glutamate N-acetyltransferase / amino-acid N-acetyltransferase: argJ (EQU24_19555); amino-acid N-acetyltransferase: EQU24_09425.
Step 2: N-Acetyl-L-glutamate => N-Acetyl-L-glutamate 5-phosphate. ATP + N-Acetyl-L-glutamate <=> ADP + N-Acetyl-L-glutamate 5-phosphate (R02649, EC 2.7.2.8). Catalysed by acetylglutamate kinase: argB (EQU24_00745).
Step 3: N-Acetyl-L-glutamate 5-phosphate => N-Acetyl-L-glutamate 5-semialdehyde. N-Acetyl-L-glutamate 5-semialdehyde + Orthophosphate + NADP+ <=> N-Acetyl-L-glutamate 5-phosphate + NADPH + H+ (R03443, EC 1.2.1.38). Catalysed by N-acetyl-gamma-glutamyl-phosphate reductase: EQU24_02710.
Step 4: N-Acetyl-L-glutamate 5-semialdehyde => N-Acetylornithine. N-Acetylornithine + 2-Oxoglutarate <=> N-Acetyl-L-glutamate 5-semialdehyde + L-Glutamate (R02283, EC 2.6.1.11). Catalysed by acetylornithine/N-succinyldiaminopimelate aminotransferase: EQU24_09445.
Step 5: N-Acetylornithine <=> L-Ornithine. N-Acetylornithine + L-Glutamate <=> L-Ornithine + N-Acetyl-L-glutamate (R02282, EC 2.3.1.35). Catalysed by glutamate N-acetyltransferase / amino-acid N-acetyltransferase: argJ.

## Arginine biosynthesis, ornithine => arginine (module M00844, complete in this genome)
Step 1: Carbamoyl phosphate + L-Ornithine => L-Citrulline. Carbamoyl phosphate + L-Ornithine <=> Orthophosphate + L-Citrulline (R01398, EC 2.1.3.3). Catalysed by ornithine carbamoyltransferase: argF (EQU24_09440).
Step 2: L-Citrulline + L-Aspartate => N-(L-Arginino)succinate. ATP + L-Citrulline + L-Aspartate <=> AMP + Diphosphate + N-(L-Arginino)succinate (R01954, EC 6.3.4.5). Catalysed by argininosuccinate synthase: EQU24_12105.
Step 3: N-(L-Arginino)succinate => L-Arginine + Fumarate. N-(L-Arginino)succinate <=> Fumarate + L-Arginine (R01086, EC 4.3.2.1). Catalysed by argininosuccinate lyase: argH (EQU24_15265).

## Ornithine-ammonia cycle (module M00978, partly present)
Step 1: Ammonia => L-Glutamine. ATP + L-Glutamate + Ammonia <=> ADP + Orthophosphate + L-Glutamine (R00253, EC 6.3.1.2). Catalysed by glutamine synthetase: EQU24_07185.
Step 2: L-Glutamine => Carbamoyl phosphate. 2 ATP + L-Glutamine + HCO3- + H2O <=> 2 ADP + Orthophosphate + L-Glutamate + Carbamoyl phosphate (R00575, EC 6.3.5.5). Catalysed by carbamoyl-phosphate synthase large subunit: carB (EQU24_09485); carbamoyl-phosphate synthase small subunit: carA (EQU24_09480).
Step 3: Carbamoyl phosphate => L-Citrulline. Reaction R01398 (argF), as in step 1 of module M00844.
Step 4: L-Citrulline => N-(L-Arginino)succinate. Reaction R01954 (EQU24_12105), as in step 2 of module M00844.
Step 5: N-(L-Arginino)succinate => L-Arginine. Reaction R01086 (argH), as in step 3 of module M00844.
Step 6: L-Arginine => CO2 + Ammonia. Reaction R13308. No gene is listed for this step.

## Further reactions
* L-Glutamate <=> Ammonia. L-Glutamate + NAD+ + H2O <=> 2-Oxoglutarate + Ammonia + NADH + H+ (R00243, EC 1.4.1.2). Catalysed by glutamate dehydrogenase: EQU24_10035.
* L-Glutamine => Ammonia. L-Glutamine + H2O <=> L-Glutamate + Ammonia (R00256, EC 6.3.5.5). Catalysed by carbamoyl-phosphate synthase large subunit: carB; carbamoyl-phosphate synthase small subunit: carA.
* Urea => Ammonia + HCO3-. Urea + 2 H2O <=> HCO3- + 2 Ammonia (R13420, EC 3.5.1.5). Catalysed by urease subunit alpha: ureC (EQU24_14885); urease subunit beta: EQU24_14890; urease subunit gamma: ureA (EQU24_14895).
* 2-Oxoglutarate => L-Glutamate. L-Aspartate + 2-Oxoglutarate <=> Oxaloacetate + L-Glutamate (R00355, EC 2.6.1.1). Catalysed by aspartate aminotransferase: EQU24_07340.

## Modules complete in this genome
* Ornithine biosynthesis, glutamate => ornithine (M00028)
* Arginine biosynthesis, ornithine => arginine (M00844)
